A KEGG organism pathway
Organism: Thermocoleostomius sinensis (Prokaryotes > Bacteria > Cyanobacteriota > Thermocoleostomius)
Derived from the reference map by orthology, which does not show that the pathway is active here.

[Reactions]
  L-Aspartate => 4-Phospho-L-aspartate. ATP + L-Aspartate <=> ADP + 4-Phospho-L-aspartate (R00480, EC 2.7.2.4). Catalysed by aspartate kinase: OXH18_19105.
  Sulfate => Adenylyl sulfate. ATP + Sulfate <=> Diphosphate + Adenylyl sulfate (R00529, EC 2.7.7.4). Catalysed by sulfate adenylyltransferase: sat (OXH18_13400).
  Pyruvate + L-Aspartate 4-semialdehyde => (2S,4S)-4-Hydroxy-2,3,4,5-tetrahydrodipicolinate. L-Aspartate 4-semialdehyde + Pyruvate <=> (2S,4S)-4-Hydroxy-2,3,4,5-tetrahydrodipicolinate + H2O (R10147, EC 4.3.3.7). Catalysed by 4-hydroxy-tetrahydrodipicolinate synthase: dapA (OXH18_19385).
  (2S,4S)-4-Hydroxy-2,3,4,5-tetrahydrodipicolinate => 2,3,4,5-Tetrahydrodipicolinate. 2,3,4,5-Tetrahydrodipicolinate + NAD+ + H2O <=> (2S,4S)-4-Hydroxy-2,3,4,5-tetrahydrodipicolinate + NADH + H+ (R04198, EC 1.17.1.8). Catalysed by 4-hydroxy-tetrahydrodipicolinate reductase: dapB (OXH18_11855).
  (2S,4S)-4-Hydroxy-2,3,4,5-tetrahydrodipicolinate => 2,3,4,5-Tetrahydrodipicolinate. 2,3,4,5-Tetrahydrodipicolinate + NADP+ + H2O <=> (2S,4S)-4-Hydroxy-2,3,4,5-tetrahydrodipicolinate + NADPH + H+ (R04199, EC 1.17.1.8). Catalysed by 4-hydroxy-tetrahydrodipicolinate reductase: dapB.

[Other genes on the map]
  OXH18_19390: aspartate-semialdehyde dehydrogenase [K00133; EC 1.2.1.11]

This pathway is Monobactam biosynthesis - Thermocoleostomius sinensis.
KEGG pathway tsin00261
Class: Metabolism > Biosynthesis of other secondary metabolites
